A KEGG organism pathway
Organism: Thermococcus litoralis (Prokaryotes > Archaea > Methanobacteriota > Thermococcus)
Derived from the reference map by orthology, which does not show that the pathway is active here.

## Reactions
  Acrylamide => Acrylic acid. Acrylic acid + Ammonia <=> Acrylamide + H2O (R05551, EC 3.5.1.4). Catalysed by amidase: OCC_14540.
  2-Phenylacetamide => Phenylacetic acid. 2-Phenylacetamide + H2O <=> Phenylacetic acid + Ammonia (R02540, EC 3.5.1.4). Catalysed by amidase: OCC_14540.

The pathway described above: Styrene degradation - Thermococcus litoralis
KEGG pathway tlt00643
Class: Metabolism > Xenobiotics biodegradation and metabolism
